Vancomycin resistance - Amylolactobacillus amylophilus
KEGG pathway lah01502
Organism: Amylolactobacillus amylophilus (Prokaryotes > Bacteria > Bacilli > Amylolactobacillus)
Derived from the reference map by orthology, which does not show that the pathway is active here.
Class: Human Diseases > Drug resistance: antimicrobial

[Genes]
  LA20533_03435: D-alanine--D-alanine ligase [K01921; EC 6.3.2.4]
  LA20533_02595: alanine racemase [K01775; EC 5.1.1.1]
  LA20533_00580: D-alanine--(R)-lactate ligase VanF [K15739; EC 6.1.2.1]
  LA20533_02610: UDP-N-acetylmuramoyl-tripeptide--D-alanyl-D-alanine ligase [K01929; EC 6.3.2.10]
  LA20533_07505: phospho-N-acetylmuramoyl-pentapeptide-transferase [K01000; EC 2.7.8.13]
  LA20533_07515: undecaprenyldiphospho-muramoylpentapeptide beta-N-acetylglucosaminyltransferase [K02563; EC 2.4.1.227]
